Protein lipoylation via endogenous pathway in Euzebya pacifica

Class: Protein modification. Proteins placed by automatic annotation (unreviewed entries).

Sub-pathway: protein N(6)-(lipoyl)lysine from octanoyl-[acyl-carrier-protein]
Step 1 of 2: lipoyl(octanoyl) transferase (EC 2.3.1.181). Genes: lipB (DVS28_a2270, A0A346XXK5)
  octanoyl-[ACP] + L-lysyl-[protein] = N(6)-octanoyl-L-lysyl-[protein] + holo-[ACP] + H(+) [RHEA:17665]
Step 2 of 2: lipoyl synthase (EC 2.8.1.8). Genes: lipA (DVS28_a2269, A0A346XXK4)
  [[Fe-S] cluster scaffold protein carrying a second [4Fe-4S](2+) cluster] + N(6)-octanoyl-L-lysyl-[protein] + 2 oxidized [2Fe-2S]-[ferredoxin] + 2 S-adenosyl-L-methionine + 4 H(+) = [[Fe-S] cluster scaffold protein] + N(6)-[(R)-dihydrolipoyl]-L-lysyl-[protein] + 4 Fe(3+) + 2 hydrogen sulfide + 2 5'-deoxyadenosine + 2 L-methionine + 2 reduced [2Fe-2S]-[ferredoxin] [RHEA:16585]
